Pathway: Lysine degradation - Conexibacter woesei
KEGG pathway cwo00310
Organism: Conexibacter woesei (Prokaryotes > Bacteria > Actinomycetota > Conexibacter)
Projected from a reference pathway through KEGG orthologs, so not all of it need apply to this organism.
Class: Metabolism > Amino acid metabolism

Reactions
- 5-Oxopentanoate <=> Glutarate. 5-Oxopentanoate + NAD+ + H2O <=> Glutarate + NADH + H+ (R02401, EC 1.2.1.20). Catalysed by succinate-semialdehyde dehydrogenase / glutarate-semialdehyde dehydrogenase: Cwoe_2927.
- (S)-2-Hydroxyglutarate => 2-Oxoglutarate. (S)-2-Hydroxyglutarate + Quinone <=> 2-Oxoglutarate + Hydroquinone (R12217, EC 1.1.5.13). Catalysed by (S)-2-hydroxyglutarate dehydrogenase: Cwoe_2624.
- Glutaryl-CoA => Crotonoyl-CoA. Glutaryl-CoA + Electron-transferring flavoprotein <=> Crotonoyl-CoA + Reduced electron-transferring flavoprotein + CO2 (R02488, EC 1.3.8.6). Catalysed by glutaryl-CoA dehydrogenase: Cwoe_0987.
- Crotonoyl-CoA => (S)-3-Hydroxybutanoyl-CoA. (S)-3-Hydroxybutanoyl-CoA <=> Crotonoyl-CoA + H2O (R03026, EC 4.2.1.17). Catalysed by 3-hydroxyacyl-CoA dehydrogenase / enoyl-CoA hydratase / 3-hydroxybutyryl-CoA epimerase: Cwoe_1505.
- (S)-3-Hydroxybutanoyl-CoA <=> Acetoacetyl-CoA. (S)-3-Hydroxybutanoyl-CoA + NAD+ <=> Acetoacetyl-CoA + NADH + H+ (R01975, EC 1.1.1.35). Catalysed by 3-hydroxyacyl-CoA dehydrogenase / enoyl-CoA hydratase / 3-hydroxybutyryl-CoA epimerase: Cwoe_1505.
- Acetoacetyl-CoA => Acetyl-CoA. 2 Acetyl-CoA <=> CoA + Acetoacetyl-CoA (R00238, EC 2.3.1.9). Catalysed by acetyl-CoA C-acetyltransferase: Cwoe_2347, Cwoe_2359, Cwoe_4001, Cwoe_4643, Cwoe_1504, Cwoe_0305, Cwoe_0195, Cwoe_2056, Cwoe_4698.
- Enzyme N6-(dihydrolipoyl)lysine => Enzyme N6-(lipoyl)lysine. Enzyme N6-(dihydrolipoyl)lysine + NAD+ <=> Enzyme N6-(lipoyl)lysine + NADH + H+ (R07618, EC 1.8.1.4). Catalysed by dihydrolipoyl dehydrogenase: Cwoe_4396, Cwoe_0768.
- 5-Aminopentanal => 5-Aminopentanoate. 5-Aminopentanal + NAD+ + H2O <=> 5-Aminopentanoate + NADH + H+ (R12215, EC 1.2.1.19). Catalysed by aminobutyraldehyde dehydrogenase: Cwoe_2601, Cwoe_0985, Cwoe_4237.
- (S)-5-Amino-3-oxohexanoic acid => Acetoacetate + L-3-Aminobutyryl-CoA. (S)-5-Amino-3-oxohexanoic acid + Acetyl-CoA <=> L-3-Aminobutyryl-CoA + Acetoacetate (R10564, EC 2.3.1.247). Catalysed by 3-keto-5-aminohexanoate cleavage enzyme: Cwoe_4391, Cwoe_1594.
- 4-Trimethylammoniobutanal => 4-Trimethylammoniobutanoate. 4-Trimethylammoniobutanal + NAD+ + H2O <=> 4-Trimethylammoniobutanoate + NADH + H+ (R03283, EC 1.2.1.3). Catalysed by aldehyde dehydrogenase (NAD+): Cwoe_1420.

Compounds on the reference map, across all species
Acetyl-CoA; 2-Oxoglutarate; Glycine; Succinate; L-Lysine; Thiamin diphosphate; Butanoyl-CoA; Acetoacetate; 2-Oxoadipate; Acetoacetyl-CoA; L-Pipecolate; 5-Aminopentanoate; N6-(L-1,3-Dicarboxypropyl)-L-lysine; (S)-2,3,4,5-Tetrahydropyridine-2-carboxylate; Carnitine; Glutarate; Glutaryl-CoA; D-Lysine; Crotonoyl-CoA; L-2-Aminoadipate; 5-Aminopentanamide; (R)-2-Hydroxyglutarate; (3S)-3,6-Diaminohexanoate; (S)-3-Hydroxybutanoyl-CoA; 4-Trimethylammoniobutanal; 4-Trimethylammoniobutanoate; (3S,5S)-3,5-Diaminohexanoate; Procollagen 5-hydroxy-L-lysine; (3S)-3-Hydroxy-N6,N6,N6-trimethyl-L-lysine; Cadaverine; Protein lysine; N6-Acetyl-L-lysine; 5-Acetamidopentanoate; (S)-2-Hydroxyglutarate; 6-Amino-2-oxohexanoate; 5-Oxopentanoate; 5-Phosphooxy-L-lysine; (S)-5-Amino-3-oxohexanoic acid; N6,N6,N6-Trimethyl-L-lysine; D-Lysopine; L-2-Aminoadipate 6-semialdehyde; Delta1-Piperideine-2-carboxylate; 5-(D-Galactosyloxy)-L-lysine-procollagen; (2R,5S)-2,5-Diaminohexanoate; L-3-Aminobutyryl-CoA; Protein N6-methyl-L-lysine; Protein N6,N6-dimethyl-L-lysine; Protein N6,N6,N6-trimethyl-L-lysine; 6-Acetamido-2-oxohexanoate; 2-Amino-5-oxohexanoate; [Dihydrolipoyllysine-residue succinyltransferase] S-glutaryldihydrolipoyllysine; 5-Aminopentanal; Enzyme N6-(lipoyl)lysine; Enzyme N6-(dihydrolipoyl)lysine; L-Hydroxylysine; 4-Carboxy-1-hydroxybutyryl-ThPP

Related pathways
- Citrate cycle (TCA cycle); Lysine biosynthesis; Biotin metabolism
